Multi-process regulation > circadian clock system > transcriptional CCA1 coregulator (CSU4)
Allium sativum, MapMan bin assignment (PLAZA 5.0)

Identifier: 27.1.2
Parent bin: Multi-process regulation > circadian clock system

Genes assigned to this bin (1):
- Asa7G02386
